LPS lipid A biosynthesis in Methylorubrum populi BJ001

Class: Bacterial outer membrane biogenesis. Proteins placed by automatic annotation (unreviewed entries).

Member: UDP-N-acetylglucosamine diphosphorylase (EC 2.7.7.23); glucosamine-1-phosphate N-acetyltransferase (EC 2.3.1.157). Genes: glmU (Mpop_4639, B1ZHY1)
  N-acetyl-alpha-D-glucosamine 1-phosphate + UTP + H(+) = UDP-N-acetyl-alpha-D-glucosamine + diphosphate [RHEA:13509]
  alpha-D-glucosamine 1-phosphate + acetyl-CoA = N-acetyl-alpha-D-glucosamine 1-phosphate + CoA + H(+) [RHEA:13725]
Member: lipid-A-disaccharide synthase (EC 2.4.1.182). Genes: lpxB (Mpop_5220, B1Z9S8)
  a lipid X + a UDP-2-N,3-O-bis[(3R)-3-hydroxyacyl]-alpha-D-glucosamine = a lipid A disaccharide + UDP + H(+) [RHEA:67828]
